One subsystem of EMBL GEMs Listeria fleischmannii subsp coloradonensis TTU M1 001, a genome-scale metabolic model of Listeria fleischmannii subsp coloradonensis TTU M1 001: 4 reactions and 3 genes.
The model file names no subsystems; reactions are grouped by the subsystem or pathway that their identifiers have in BiGG, VMH, KEGG or MetaCyc, so a group may be only a fragment of its pathway.

1. Nicotinamide ribonucleotide phosphohydrolase, EC 3.1.3.5
   H2O + NMN => Phosphate + N Ribosylnicotinamide C11H15N2O5  (cytosol)
   Genes: WP_007546106.1

2. Purine nucleoside phosphorylase, EC 2.4.2.1
   Phosphate + N Ribosylnicotinamide C11H15N2O5 <=> H+ + Nicotinamide + Alpha-D-Ribose 1-phosphate  (cytosol)
   Genes: WP_007543485.1 or WP_007547592.1

3. Nucleotide phosphatase, EC 2.4.2.1
   H+ + Nicotinate + Alpha-D-Ribose 1-phosphate => Phosphate + Nicotinate D-ribonucleoside  (cytosol)

4. Nicotinate D-ribonucleotide synthase (ATP), EC 2.7.1.173
   ATP + Nicotinate D-ribonucleoside => ADP + H+ + Nicotinate D-ribonucleotide  (cytosol)
   Genes: WP_007546106.1

Genes: WP_007546106.1, WP_007543485.1, WP_007547592.1

Subsystem: NAD Metabolism